Choline biosynthesis III

Organism: Triticum spelta subsp. spelta
Source: Plant Reactome R-TSP-1119276; GO: choline biosynthetic process (GO:0042425)

Inferred computationally, by protein orthology, from the curated rice pathway; names of forms and residue numbers follow that pathway's proteins.

Part of: Fatty acid and lipid metabolism

Steps in order:

Step 1. phosphoryl-choline+CTP->CDP-choline+diphosphate
ChoP + CTP -> CDP-Cho + PPi
Location: cytosol
Catalyst: Homologues of choline-phosphate cytidylyltransferase, choline-phosphate cytidylyltransferase activity (EC 2.7.7.15)
Where:
  ChoP = phosphocholine
  CDP-Cho = CDP-choline
  Homologues of choline-phosphate cytidylyltransferase = any of TraesTSP6D01G153900, TraesTSP6A01G129400, TraesTSP6B01G199700
Follows, from another pathway: Choline biosynthesis I
Followed by: step 2

Step 2. CDP-choline+1,2-diacylglycerol->phosphatidylcholine+CMP
DAG + CDP-Cho -> PC + CMP
Location: cytosol
Catalyst: Diacylglycerol cholinephosphotransferase, diacylglycerol cholinephosphotransferase activity (EC 2.7.8.2)
Where:
  DAG = 1,2-diacyl-sn-glycerol
  PC = 1,2-diacyl-sn-glycero-3-phosphocholine
  CMP = cytidine 5'-monophosphate(2-)
  Diacylglycerol cholinephosphotransferase = any of TraesTSP6B01G104700, Homologues of Diacylglycerol cholinephosphotransferase
  Homologues of Diacylglycerol cholinephosphotransferase = any of TraesTSP7D01G187100, TraesTSP7B01G072600, TraesTSP7A01G180200
Followed by: step 3

Step 3. phosphatidylcholine+H2O->choline+1,2-diacylglycerol-3-phosphate
PC [cytosol] + H2O -> PA [cytosol] + Cho [cytosol]
Catalyst: phospholipase D [cytosol], D-type glycerophospholipase activity (EC 3.1.4.4)
Where:
  PA = phosphatidate(2-)
  Cho = choline
  phospholipase D = any of Homologues of phospholipase D
  Homologues of phospholipase D = any of TraesTSP5A01G354200, TraesTSP5D01G369800, TraesTSP5B01G364500

Genes (15): TraesTSP4B01G405900, TraesTSP4D01G394100, TraesTSP5A01G354200, TraesTSP5B01G364500, TraesTSP5D01G369800, TraesTSP6A01G129400, TraesTSP6B01G104700, TraesTSP6B01G199700, TraesTSP6D01G153900, TraesTSP7A01G180200, TraesTSP7A01G405600, TraesTSP7B01G072600, TraesTSP7B01G298500, TraesTSP7D01G187100, TraesTSP7D01G408300